L-proline degradation into L-glutamate in Pseudoxanthomonas broegbernensis

Class: Amino-acid degradation. Proteins placed by automatic annotation (unreviewed entries).

Sub-pathway: L-glutamate from L-proline
Step 2 of 2: L-glutamate gamma-semialdehyde dehydrogenase (EC 1.2.1.88); proline dehydrogenase (EC 1.5.5.2). Genes: B1992_06595 (A0A7V8GNL7)
  L-glutamate 5-semialdehyde + NAD(+) + H2O = L-glutamate + NADH + 2 H(+) [RHEA:30235]
  L-proline + a quinone = (S)-1-pyrroline-5-carboxylate + a quinol + H(+) [RHEA:23784]
